EMBL GEMs Saccharothrix espanaensis DSM 44229 type strain DSM 44229: Nitrogen metabolism
Organism: Saccharothrix espanaensis DSM 44229 type strain DSM 44229
12 reactions and 10 genes.
The model file names no subsystems; reactions are grouped by the subsystem or pathway that their identifiers have in BiGG, VMH, KEGG or MetaCyc, so a group may be only a fragment of its pathway.

1. Agmatine deaminase (AGMDA), EC 3.5.3.12
   Agmatine + H2O -> H+ + Ammonium + N-Carbamoylputrescine  (cytosol)

2. N-carbamoylputrescine amidohydrolase (CBPAH)
   2 H+ + 2 H2O + N-Carbamoylputrescine -> Bicarbonate + Ammonium + Putrescine  (cytosol)
   Genes: WP_015100460.1

3. Cyanate aminohydrolase (CYNTAH), EC 4.2.1.104
   Cyanate + 3 H+ + Bicarbonate -> 2 CO2 + Ammonium  (cytosol)
   Genes: WP_015103167.1

4. Allantoinase (ALLTN), EC 3.5.2.5
   Allantoin + H2O -> Allantoate + H+  (cytosol)
   Genes: WP_015099688.1 or WP_015101854.1 or WP_015104460.1

5. GLYCL 2 (GLYCL_2), EC 2.1.2.10
   CO2 + 5,10-Methylenetetrahydrofolate + NADH + Ammonium -> Glycine + NAD+ + 5,6,7,8-Tetrahydrofolate  (cytosol)
   Genes: WP_015104134.1

6. Carboxylic acid dissociation (H2CO3D)
   CO2 + H2O <-> Carbonic acid  (cytosol)
   Genes: WP_015098952.1 or WP_015104161.1

7. Nitrate reductase (Ubiquinol-8) (NO3R1bpp)
   Ubiquinol-8 [cytosol] + Nitrate [periplasm] -> Ubiquinone-8 [cytosol] + H2O [periplasm] + Nitrite [periplasm]

8. Nitrite Reductase (Ubiquinole-8, periplasm) (NTRIR3pp)
   3 Ubiquinol-8 [cytosol] + 2 H+ [periplasm] + Nitrite [periplasm] -> 3 Ubiquinone-8 [cytosol] + 2 H2O [periplasm] + Ammonium [periplasm]

9. Nitric oxide dioxygenase (NODOx), EC 1.14.12.17
   NADH + 2 Nitric oxide + 2 O2 -> H+ + NAD+ + 2 Nitrate  (cytosol)
   Genes: WP_015097863.1

10. Ferredoxin-nitrate reductase (NAR_syn), EC 1.7.7.2
   2 H+ + Nitrate + 2 Reduced ferredoxin -> H2O + Nitrite + 2 Oxidized ferredoxin  (cytosol)
   Genes: WP_015102481.1

11. Nitric oxide dioxygenase (NODOy), EC 1.14.12.17
   NADPH + 2 Nitric oxide + 2 O2 -> H+ + NADP+ + 2 Nitrate  (cytosol)
   Genes: WP_015097863.1

12. Ureidoglycolate hydrolase (UGLYCH), EC 3.5.3.19
   2 H+ + H2O + (-)-Ureidoglycolate -> CO2 + Glyoxylate + 2 Ammonium  (cytosol)